# PPIA
Organism: Sus scrofa
Protein name: Peptidyl-prolyl cis-trans isomerase A

Receptors in cell-cell communication lists:
1. BSG: listed by ConnectomeDB2025; inferred from the human pair; PMID 22631225